UMP biosynthesis via de novo pathway in Gelatoporia subvermispora B

Class: Pyrimidine metabolism. Proteins placed by automatic annotation (unreviewed entries).

Sub-pathway: (S)-dihydroorotate from bicarbonate
Step 2 of 3: aspartate carbamoyltransferase (EC 2.1.3.2); carbamoyl-phosphate synthase (glutamine-hydrolyzing) (EC 6.3.5.5); carbamoyl-phosphate synthase (ammonia) (EC 6.3.4.16); glutaminase (EC 3.5.1.2). Genes: CERSUDRAFT_138613 (M2RAQ9)
  carbamoyl phosphate + L-aspartate = N-carbamoyl-L-aspartate + phosphate + H(+) [RHEA:20013]
  hydrogencarbonate + L-glutamine + 2 ATP + H2O = carbamoyl phosphate + L-glutamate + 2 ADP + phosphate + 2 H(+) [RHEA:18633]
  hydrogencarbonate + NH4(+) + 2 ATP = carbamoyl phosphate + 2 ADP + phosphate + 2 H(+) [RHEA:18029]
  L-glutamine + H2O = L-glutamate + NH4(+) [RHEA:15889]

Sub-pathway: orotate from (S)-dihydroorotate (quinone route)
Step 1 of 1: dihydroorotate dehydrogenase (quinone) (EC 1.3.5.2). Genes: CERSUDRAFT_112449 (M2PQ97)
  (S)-dihydroorotate + a quinone = orotate + a quinol [RHEA:30187]

Not placed at a step:
Other members. Genes: CERSUDRAFT_149009 (M2PVA2), CERSUDRAFT_86074 (M2QR49), CERSUDRAFT_162190 (M2R1H8)
